Organism: Micromonas pusilla CCMP1545
Source: MpusillaCyc enzyme list, placed on PMN pathways by enzyme name (computationally predicted pathway/genome database)

Steps:
1. 2 (2E,6E)-farnesyl diphosphate + NAD(P)H + H+ <=> squalene + 2 diphosphate + NAD(P)+ (EC 2.5.1.21)
   enzyme: squalene synthase, encoded by E_GW1.4.222.1
2. squalene + dioxygen + a reduced [NADPH-hemoprotein reductase] => (3S)-2,3-epoxy-2,3-dihydrosqualene + H2O + an oxidized [NADPH-hemoprotein reductase] (EC 1.14.14.17)
   enzyme: squalene,NADPH:oxygen oxidoreductase (2,3-epoxidizing), encoded by FGENESH2_KG.C_50105
3. (3S)-2,3-epoxy-2,3-dihydrosqualene => cycloartenol (EC 5.4.99.8)
   enzyme: cycloartenol synthase, encoded by MICPUC2.GENEWISE1.C_20253
4. cycloartenol + 2 ferrocytochrome b5 + dioxygen + 2 H+ => 4α-hydroxymethyl,4β,14α-dimethyl-9β,19-cyclo-5α-cholest-24-en-3β-ol + 2 ferricytochrome b5 + H2O (EC 1.14.13)
   no enzyme is linked to this step in the database
5. 4α-hydroxymethyl,4β,14α-dimethyl-9β,19-cyclo-5α-cholest-24-en-3β-ol + 2 ferrocytochrome b5 + dioxygen + 2 H+ => 4α-formyl,4β,14α-dimethyl-9β,19-cyclo-5α-cholest-24-en-3β-ol + 2 ferricytochrome b5 + 2 H2O (EC 1.14.13)
   no enzyme is linked to this step in the database
6. 4α-formyl,4β,14α-dimethyl-9β,19-cyclo-5α-cholest-24-en-3β-ol + 2 ferrocytochrome b5 + dioxygen + H+ => 4α-carboxy,4β,14α-dimethyl-9β,19-cyclo-5α-cholest-24-en-3β-ol + 2 ferricytochrome b5 + H2O (EC 1.14.13)
   no enzyme is linked to this step in the database
7. 4α-carboxy,4β,14α-dimethyl-9β,19-cyclo-5α-cholest-24-en-3β-ol + NAD+ => 4α,14α-dimethyl-9β,19-cyclo-5α-cholest-24-en-3-one + NADH + CO2 (EC 1.1.1)
   no enzyme is linked to this step in the database
8. 2 H+ + 2 NADPH + 4α,14α-dimethyl-9β,19-cyclo-5α-cholest-24-en-3-one => 2 NADP+ + 2 4α,14α-dimethyl-9β,19-cyclo-5α-cholest-24-en-3β-ol (EC 1.1.1)
   no enzyme is linked to this step in the database
9. 4α,14α-dimethyl-9β,19-cyclo-5α-cholest-24-en-3β-ol => 4α,14α-dimethyl-5α-cholesta-8,24-dien-3β-ol (EC 5.5.1)
   no enzyme is linked to this step in the database
10. 4α,14α-dimethyl-5α-cholesta-8,24-dien-3β-ol + 3 dioxygen + 3 reduced [NADPH-hemoprotein reductase] => 4α-methyl-5α-cholesta-8,14,24-trien-3β-ol + formate + 4 H2O + 3 oxidized [NADPH-hemoprotein reductase] + H+ (EC 1.14.14.154)
   no enzyme is linked to this step in the database
11. 4α-methyl-5α-cholesta-8,14,24-trien-3β-ol + NADPH + H+ => 4α-methyl-zymosterol + NADP+ (EC 1.3.1)
   no enzyme is linked to this step in the database
12. 4α-methyl-zymosterol <=> 4α-methyl-5α-cholesta-7,24-dien-3β-ol (EC 5.3.3.5)
   no enzyme is linked to this step in the database
13. 4α-methyl-5α-cholesta-7,24-dien-3β-ol + dioxygen + 2 ferrocytochrome b5 + 2 H+ => 4α-hydroxymethyl-5α-cholesta-7,24-dien-3β-ol + 2 ferricytochrome b5 + H2O (EC 1.14.13)
   no enzyme is linked to this step in the database
14. 4α-hydroxymethyl-5α-cholesta-7,24-dien-3β-ol + dioxygen + 2 ferrocytochrome b5 + 2 H+ => 4α-formyl-5α-cholesta-7,24-dien-3β-ol + 2 ferricytochrome b5 + 2 H2O (EC 1.14.13)
   no enzyme is linked to this step in the database
15. 4α-formyl-5α-cholesta-7,24-dien-3β-ol + dioxygen + 2 ferrocytochrome b5 + H+ => 4α-carboxy-5α-cholesta-7,24-dien-3β-ol + 2 ferricytochrome b5 + H2O (EC 1.14.13)
   no enzyme is linked to this step in the database
16. 4α-carboxy-5α-cholesta-7,24-dien-3β-ol + NAD+ => 5α-cholesta-7,24-dien-3-one + NADH + CO2 (EC 1.1.1.eh)
   no enzyme is linked to this step in the database
17. 2 H+ + 2 NADPH + 5α-cholesta-7,24-dien-3-one => 2 NADP+ + 2 5α-cholesta-7,24-dien-3β-ol (EC 1.1.1)
   no enzyme is linked to this step in the database
18. 5α-cholesta-7,24-dien-3β-ol + 2 ferrocytochrome b5 + dioxygen + 2 H+ => 7-dehydrodesmosterol + 2 ferricytochrome b5 + 2 H2O (EC 1.14.19.20)
   no enzyme is linked to this step in the database
19. 7-dehydrodesmosterol + NADPH + H+ => desmosterol + NADP+ (EC 1.3.1.21)
   no enzyme is linked to this step in the database
20. desmosterol + NADPH + H+ => cholesterol + NADP+ (EC 1.3.1.72)
   no enzyme is linked to this step in the database

Genes (3): E_GW1.4.222.1, FGENESH2_KG.C_50105, MICPUC2.GENEWISE1.C_20253

The pathway described above is: plant sterol biosynthesis II

Identifier: PWY-6663
Synonyms: cholesterol biosynthesis IV (plants)
Pathway class: Triterpenoid Biosynthesis; Sterol Biosynthesis
Sub-pathways: epoxysqualene biosynthesis
Linked pathways: (2E,6E)-farnesyl diphosphate -> trans, trans-farnesyl diphosphate biosynthesis
Evidence in the reference record: computational

Summary (from the reference record of this pathway):
General Background Sterols are isoprenoid-derived molecules that have essential functions in eukaryotes in general, and in higher plants in particular. In vertebrates cholesterol is by far the major sterol, whereas a mixture of various sterols is present in higher plants: sitosterol (usually predominant), stigmasterol, campesterol, isofucosterol, brassicasterol and cholesterol. Sterols are present in three forms: free sterols (the major form with a free 3β-hydroxyl), steryl esters and steryl glucosides. Free sterols are integral components of the membrane lipid bilayer and thus interact with some molecular species of phosphoglycero(sphingo) lipids. The extent of this interaction plays a functional role in the regulation of membrane fluidity and permeability. Sterols have also been shown to play important roles in embryonic development of vertebrates and the formation of membrane microdomains (rafts), which may constitute signaling centers for multiple pathways [PMID 11278759]. Finally, sterols are precursors of compounds with a high physiological activity such as brassinosteroids, an important class of plant hormones involved in growth and development [PMID 8602526], ecdysteroids in invertebrates [PMID 7791536] and plants, and antheridiol and oogoniols, sexual pheromones of aquatic fungi belonging to the saprolegniale class [PMID 1913877]. In plants: There is evidence that cholesterol is made in small amounts in Arabidopsis [PMID 12215500, 11319028] and pea [PMID 10198111] under normal conditions, though it may be present at higher levels in some members of the Solanaceae family [PMID 15377227, 12692338], such as potato [PMID 12692338]. In Arabidopsis this level rises when upstream enzymatic activities are disrupted [PMID 12215500, 11319028, 15078327, 12100483]. While our knowledge of the major sterol biosynthesis pathway in plants (see plant sterol biosynthesis I) has benefitted greatly from the study of Arabidopsis thaliana and the accumulated intermediates that form when key biosynthetic enzymes are inactivated through mutation, this research has not fully clarified the path of cholesterol biosynthesis in this species. Similar questions remain about the biosynthesis of cholesterol in other plant species. For example, alternative pathways that utilize lanosterol may exist [PMID 19139393]. However, the steps depicted in this pathway involve the same sequence of enzymatic modifications described in plant sterol biosynthesis I and may involve many of the same enzymes.
